Hexose metabolism in Devosia insulae DS-56

Class: Carbohydrate metabolism. Proteins placed by automatic annotation (unreviewed entries).

Member: aldose 1-epimerase (EC 5.1.3.3). Genes: VW23_021140 (A0A1E5XPF2)
  alpha-D-glucose = beta-D-glucose [RHEA:10264]
